EMBL GEMs Desulfotomaculum copahuensis LMa1: Vitamins and Cofactor Biosynthesis
Organism: Desulfotomaculum copahuensis LMa1
7 reactions and 6 genes.
The model file names no subsystems; reactions are grouped by the subsystem or pathway that their identifiers have in BiGG, VMH, KEGG or MetaCyc, so a group may be only a fragment of its pathway.

1. Futalosine synthase
   Chorismate + H+ + IMP + Phosphoenolpyruvate → CO2 + 2 Phosphate + Pyruvate + Futalosine  (cytosol)
   Genes: WP_066666838.1

2. Futalosine hydrolase, EC 3.2.2.26
   H2O + Futalosine → Hypoxanthine + De-hypoxanthine futalosine  (cytosol)

3. Dehypoxanthinylfutalosine cyclase
   2 S-Adenosyl-L-methionine + 2 Flavodoxin reduced + De-hypoxanthine futalosine → 2 5'-Deoxyadenosine + 2 Flavodoxin semi oxidized + 2 L-Methionine + Cyclic de-hypoxanthine futalosine  (cytosol)
   Genes: WP_066666837.1 or WP_066666839.1

4. 1,4-dihydroxy-6-naphthoate synthase
   Cyclic de-hypoxanthine futalosine → 1,4-Dihydroxy-2-naphthoate + D-Glyceraldehyde  (cytosol)

5. 2C-methyl-D-erythritol 2,4 cyclodiphosphate dehydratase
   2-C-methyl-D-erythritol 2,4-cyclodiphosphate + H+ + Ferredoxin (reduced form 4:2) → 1-hydroxy-2-methyl-2-(E)-butenyl 4-diphosphate + H2O + Ferredoxin (oxidized form 4:2)  (cytosol)
   Genes: WP_078060372.1

6. 5,10-methylenetetrahydrofolate reductase (FADH2), EC 1.7.99.5
   FADH2 + H+ + 5,10-Methylenetetrahydrofolate → 5-Methyltetrahydrofolate + FAD  (cytosol)
   Genes: WP_066667148.1

7. Phosphopantothenate-cysteine ligase, EC 6.3.2.5
   D-4'-Phosphopantothenate + CTP + L-Cysteine → N-((R)-4-Phosphopantothenoyl)-L-cysteine + CDP + H+ + Phosphate  (cytosol)
   Genes: WP_066668626.1

Genes: WP_066666837.1, WP_066666839.1, WP_066666838.1, WP_078060372.1, WP_066667148.1, WP_066668626.1